A KEGG organism pathway
Organism: Methylomagnum ishizawai (Prokaryotes > Bacteria > other Gammaproteobacteria > Methylomagnum)
Derived from the reference map by orthology, which does not show that the pathway is active here.

Reactions:
* 3-Cyano-L-alanine => gamma-Glutamyl-beta-cyanoalanine. 3-Cyano-L-alanine + L-Glutamate <=> gamma-Glutamyl-beta-cyanoalanine + H2O (R03970, EC 2.3.2.2). Catalysed by gamma-glutamyltranspeptidase / glutathione hydrolase: MishRS11D_32050.
* 3-Aminopropiononitrile => gamma-Glutamyl-beta-aminopropiononitrile. 3-Aminopropiononitrile + L-Glutamate <=> gamma-Glutamyl-beta-aminopropiononitrile + H2O (R03971, EC 2.3.2.2). Catalysed by gamma-glutamyltranspeptidase / glutathione hydrolase: MishRS11D_32050.
* Dhurrin => (S)-4-Hydroxymandelonitrile. Dhurrin + H2O <=> (S)-4-Hydroxymandelonitrile + beta-D-Glucose (R10035, EC 3.2.1.21). Catalysed by beta-glucosidase: MishRS11D_35480.
* Glycine <=> L-Serine. 5,10-Methylenetetrahydrofolate + Glycine + H2O <=> Tetrahydrofolate + L-Serine (R00945, EC 2.1.2.1). Catalysed by glycine hydroxymethyltransferase: glyA2 (MishRS11D_11390), MishRS11D_46570.
* Prunasin => Mandelonitrile. Prunasin + H2O <=> Mandelonitrile + D-Glucose (R02558, EC 3.2.1.21). Catalysed by beta-glucosidase: MishRS11D_35480.
* Amygdalin => Prunasin. Prunasin + D-Glucose <=> Amygdalin + H2O (R02985, EC 3.2.1.21). Catalysed by beta-glucosidase: MishRS11D_35480.
* Lotaustralin => (2R)-2-Hydroxy-2-methylbutanenitrile. Lotaustralin + H2O <=> (2R)-2-Hydroxy-2-methylbutanenitrile + beta-D-Glucose (R10039, EC 3.2.1.21). Catalysed by beta-glucosidase: MishRS11D_35480.
* Linamarin => Acetone cyanohydrin. Linamarin + H2O <=> Acetone cyanohydrin + beta-D-Glucose (R10040, EC 3.2.1.21). Catalysed by beta-glucosidase: MishRS11D_35480.

The pathway described above: Cyanoamino acid metabolism - Methylomagnum ishizawai
KEGG pathway misz00460
Class: Metabolism > Metabolism of other amino acids
